Organism: Caldimonas caldifontis. Proteins placed by automatic annotation (unreviewed entries).

Sub-pathway: dUMP from dCTP (dUTP route)
Step 1 of 2: dCTP deaminase (EC 3.5.4.13). Genes: dcd (C1704_14795, A0A2S5SR48)
  dCTP + H2O + H(+) = dUTP + NH4(+) [RHEA:22680]
Step 2 of 2: dUTP diphosphatase (EC 3.6.1.23). Genes: dut (C1704_10975, A0A2S5STW9)
  dUTP + H2O = dUMP + diphosphate + H(+) [RHEA:10248]

Pathway: dUMP biosynthesis (pyrimidine metabolism) in Caldimonas caldifontis.
